Organism: Schaalia meyeri W712, genome GCF_001262055.1 (Actinomycetota); 2 of 10 orthologous groups of one pathway present.

- ThrA, Homoserine dehydrogenase (COG0460; EC 1.1.1.3): ADJ76_RS04240 (WP_050694931.1, 435 aa)
- MetK, S-adenosylmethionine synthetase (COG0192; EC 2.5.1.6): ADJ76_RS03210 (WP_050694761.1, 395 aa)
Not found in this genome: MetA (COG1897), MetC (COG0626), MET2 (COG2021), MET17 (COG2873), MetE (COG0620), MetH1 (COG0646), MetH2 (COG1410), MetK2 (COG1812)

Pathway or system: Methionine biosynthesis.
